Organism: Cedecea lapagei. Proteins placed by automatic annotation (unreviewed entries).

Sub-pathway: pyridoxine 5'-phosphate from D-erythrose 4-phosphate
Step 1 of 5: erythrose-4-phosphate dehydrogenase (EC 1.2.1.72). Genes: epd (NCTC11466_00602, A0A447UXY4)
  D-erythrose 4-phosphate + NAD(+) + H2O = 4-phospho-D-erythronate + NADH + 2 H(+) [RHEA:12056]
Step 2 of 5: 4-phosphoerythronate dehydrogenase (EC 1.1.1.290). Genes: pdxB (NCTC11466_01265, A0A3S4JXT4)
  4-phospho-D-erythronate + NAD(+) = (R)-3-hydroxy-2-oxo-4-phosphooxybutanoate + NADH + H(+) [RHEA:18829]
Step 3 of 5: phosphoserine transaminase (EC 2.6.1.52). Genes: serC (NCTC11466_03036, A0A3S4J3X2)
  4-(phosphooxy)-L-threonine + 2-oxoglutarate = (R)-3-hydroxy-2-oxo-4-phosphooxybutanoate + L-glutamate [RHEA:16573]
  O-phospho-L-serine + 2-oxoglutarate = 3-phosphooxypyruvate + L-glutamate [RHEA:14329]
Step 4 of 5: 4-hydroxythreonine-4-phosphate dehydrogenase (EC 1.1.1.262). Genes: pdxA (NCTC11466_03867, A0A3S4IGJ4)
  4-(phosphooxy)-L-threonine + NAD(+) = 3-amino-2-oxopropyl phosphate + CO2 + NADH [RHEA:32275]
Step 5 of 5: pyridoxine 5'-phosphate synthase (EC 2.6.99.2). Genes: pdxJ (NCTC11466_00911, A0A3S4ICB1)
  3-amino-2-oxopropyl phosphate + 1-deoxy-D-xylulose 5-phosphate = pyridoxine 5'-phosphate + phosphate + 2 H2O + H(+) [RHEA:15265]

Pathway: pyridoxine 5'-phosphate biosynthesis (cofactor biosynthesis) in Cedecea lapagei.
